MapMan bin: Vesicle trafficking > post-Golgi trafficking > coat protein recruiting > ARF-GTPase activation
Species: Beta vulgaris
Database: MapMan bin assignment (PLAZA 5.0)
Identifier: 22.3.2.3
Parent bin: Vesicle trafficking > post-Golgi trafficking > coat protein recruiting
Child terms with annotated genes: Vesicle trafficking > post-Golgi trafficking > coat protein recruiting > ARF-GTPase activation > class I ARF-GAP protein (4); Vesicle trafficking > post-Golgi trafficking > coat protein recruiting > ARF-GTPase activation > class II ARF-GAP protein (4); Vesicle trafficking > post-Golgi trafficking > coat protein recruiting > ARF-GTPase activation > class III ARF-GAP protein (1); Vesicle trafficking > post-Golgi trafficking > coat protein recruiting > ARF-GTPase activation > class IV ARF-GAP protein (1)

Vesicle trafficking > post-Golgi trafficking > coat protein recruiting > ARF-GTPase activation > class I ARF-GAP protein (4):
EL10Ac5g11298, EL10Ac6g13605, EL10Ac7g17943, EL10Ac9g22896

Vesicle trafficking > post-Golgi trafficking > coat protein recruiting > ARF-GTPase activation > class II ARF-GAP protein (4):
EL10Ac4g08064, EL10Ac5g11600, EL10Ac5g12116, EL10Ac8g20620

Vesicle trafficking > post-Golgi trafficking > coat protein recruiting > ARF-GTPase activation > class III ARF-GAP protein (1):
EL10Ac8g19552

Vesicle trafficking > post-Golgi trafficking > coat protein recruiting > ARF-GTPase activation > class IV ARF-GAP protein (1):
EL10Ac8g19573
